Organism: Triticum dicoccoides
Source: MapMan bin assignment (PLAZA 5.0)

Genes assigned to this bin (2):
- LOC119330888 (sec-independent protein translocase protein TATB, chloroplastic-like)
- TRIDC7BG039570

MapMan bin: Protein translocation > chloroplast > thylakoid membrane Tat translocation system > component HCF106
Identifier: 23.1.6.3
Parent bin: Protein translocation > chloroplast > thylakoid membrane Tat translocation system
